MapMan bin: Protein biosynthesis > ribosome biogenesis > small ribosomal subunit (SSU) > SSU processome > pre-40S ribosomal subunit nuclear assembly > UtpC module
Species: Micromonas commoda
Database: MapMan bin assignment (PLAZA 5.0)
Identifier: 17.1.3.2.1.4
Parent bin: Protein biosynthesis > ribosome biogenesis > small ribosomal subunit (SSU) > SSU processome > pre-40S ribosomal subunit nuclear assembly
Child terms with annotated genes: Protein biosynthesis > ribosome biogenesis > small ribosomal subunit (SSU) > SSU processome > pre-40S ribosomal subunit nuclear assembly > UtpC module > assembly factor (UTP22) (1); Protein biosynthesis > ribosome biogenesis > small ribosomal subunit (SSU) > SSU processome > pre-40S ribosomal subunit nuclear assembly > UtpC module > assembly factor (RRP7) (1)

Protein biosynthesis > ribosome biogenesis > small ribosomal subunit (SSU) > SSU processome > pre-40S ribosomal subunit nuclear assembly > UtpC module > assembly factor (UTP22) (1):
MCO15G114

Protein biosynthesis > ribosome biogenesis > small ribosomal subunit (SSU) > SSU processome > pre-40S ribosomal subunit nuclear assembly > UtpC module > assembly factor (RRP7) (1):
- MCO13G254
